# Protein homeostasis > proteolysis > metallopeptidase activities > M8-class metalloprotease (Leishmanolysin)

Organism: Triticum aestivum
Source: MapMan bin assignment (PLAZA 5.0)

Genes assigned to this bin (3):
- LOC123086986 (leishmanolysin homolog)
- LOC123090988 (uncharacterized LOC123090988)
- LOC123096003 (uncharacterized LOC123096003)

Identifier: 19.4.5.2
Parent bin: Protein homeostasis > proteolysis > metallopeptidase activities
